# Coenzyme metabolism > NAD/NADP biosynthesis > de-novo pathway > aspartate oxidase

Organism: Avicennia marina
Source: MapMan bin assignment (PLAZA 5.0)

Genes assigned to this bin (1):
- MSTRG.3299

Identifier: 7.9.1.1
Parent bin: Coenzyme metabolism > NAD/NADP biosynthesis > de-novo pathway
